Pentose phosphate pathway in Pelistega ratti

Class: Carbohydrate degradation. Proteins placed by automatic annotation (unreviewed entries).

Sub-pathway: D-ribose 5-phosphate from D-ribulose 5-phosphate (non-oxidative stage)
Step 1 of 1: ribose-5-phosphate isomerase (EC 5.3.1.6). Genes: rpiA (F9B74_07605, A0A6L9Y7L2)
  aldehydo-D-ribose 5-phosphate = D-ribulose 5-phosphate [RHEA:14657]

Sub-pathway: D-glyceraldehyde 3-phosphate and beta-D-fructose 6-phosphate from D-ribose 5-phosphate and D-xylulose 5-phosphate (non-oxidative stage)
Step 2 of 3: transaldolase (EC 2.2.1.2). Genes: tal (F9B74_05710, A0A6L9Y616)
  D-sedoheptulose 7-phosphate + D-glyceraldehyde 3-phosphate = D-erythrose 4-phosphate + beta-D-fructose 6-phosphate [RHEA:17053]
